Organism: Volvox carteri. PlantSEED functional roles with their genes and reactions; genes were assigned by protein similarity to curated Arabidopsis enzymes.

Xylulose kinase (EC 2.7.1.17)
  genes: Vocar20003181m, Vocar20004105m
  ATP + D-Lyxulose <=> ADP + H+ + D-Xylulose5-phosphate

PlantSEED subsystem: Xylose utilization.
Class: Carbohydrates
MetaCyc pathways covered: D-xylose degradation I